EMBL GEMs Lactobacillus malefermentans DSM 5705 KCTC 3548: Folate biosynthesis
Organism: Lactobacillus malefermentans DSM 5705 KCTC 3548
3 reactions.
The model file names no subsystems; reactions are grouped by the subsystem or pathway that their identifiers have in BiGG, VMH, KEGG or MetaCyc, so a group may be only a fragment of its pathway.

1. Dihydroneopterin aldolase (DHNPA_1)
   Dihydroneopterin => Glycolaldehyde + 2 Amino 4 hydroxy 6 hydroxymethyl 7 8 dihydropteridine  (cytosol)

2. Dihydropteroate synthase (DHPS)
   4-Aminobenzoate + 2 Amino 4 hydroxy 6 hydroxymethyl 7 8 dihydropteridine => Dihydropteroate + H2O  (cytosol)

3. PABB, EC 2.6.1.85
   Chorismate + Ammonium => 4-amino-4-deoxychorismate + H2O  (cytosol)